ARMCX2
Organism: Homo sapiens
Evidence: text mining, prediction, high-throughput screens or automatic expansion of pathway diagrams; not curated as such by hand
Identifier: Q7L311
Protein name: Armadillo repeat-containing X-linked protein 2

Text-mined or predicted regulation:
Transcription factors without a cited paper, each regulates transcription of ARMCX2: SOX2 [PAZAR, DoRothEA confidence D]